Pathway: Folate biosynthesis - Paenibacillus rhizovicinus
KEGG pathway prz00790
Organism: Paenibacillus rhizovicinus (Prokaryotes > Bacteria > Bacilli > Paenibacillus)
The steps and any description are KEGG's general ones. This genome's genes are matched to them by orthology.
Class: Metabolism > Metabolism of cofactors and vitamins

## Tetrahydrofolate biosynthesis, GTP => THF (module M00126, complete in this genome)
1. GTP => Formamidopyrimidine nucleoside triphosphate. GTP + H2O <=> Formamidopyrimidine nucleoside triphosphate (R00428, EC 3.5.4.16). Catalysed by GTP cyclohydrolase IA: folE (GZH47_12215).
2. Formamidopyrimidine nucleoside triphosphate => 2,5-Diaminopyrimidine nucleoside triphosphate. Formamidopyrimidine nucleoside triphosphate + H2O <=> 2,5-Diaminopyrimidine nucleoside triphosphate + Formate (R05046, EC 3.5.4.16). Catalysed by GTP cyclohydrolase IA: folE.
3. 2,5-Diaminopyrimidine nucleoside triphosphate <=> 2,5-Diamino-6-(5'-triphosphoryl-3',4'-trihydroxy-2'-oxopentyl)-amino-4-oxopyrimidine (R05048, EC 3.5.4.16). Catalysed by GTP cyclohydrolase IA: folE.
4. 2,5-Diamino-6-(5'-triphosphoryl-3',4'-trihydroxy-2'-oxopentyl)-amino-4-oxopyrimidine => 7,8-Dihydroneopterin 3'-triphosphate. 7,8-Dihydroneopterin 3'-triphosphate + H2O <=> 2,5-Diamino-6-(5'-triphosphoryl-3',4'-trihydroxy-2'-oxopentyl)-amino-4-oxopyrimidine (R04639, EC 3.5.4.16). Catalysed by GTP cyclohydrolase IA: folE.
5. 7,8-Dihydroneopterin 3'-triphosphate => Dihydroneopterin phosphate. Reaction R04638. No gene is listed for this step.
6. Dihydroneopterin phosphate => 7,8-Dihydroneopterin. Reaction R04621. No gene is listed for this step.
Alternative to steps 5-6: 7,8-Dihydroneopterin 3'-triphosphate => 7,8-Dihydroneopterin. 7,8-Dihydroneopterin 3'-triphosphate + 3 H2O <=> 7,8-Dihydroneopterin + 3 Orthophosphate (R04620, EC 3.1.3.1). Catalysed by alkaline phosphatase: GZH47_28175.
7. 7,8-Dihydroneopterin => 6-(Hydroxymethyl)-7,8-dihydropterin. 7,8-Dihydroneopterin <=> Glycolaldehyde + 6-(Hydroxymethyl)-7,8-dihydropterin (R03504, EC 4.1.2.25). Catalysed by 7,8-dihydroneopterin aldolase/epimerase/oxygenase: folB (GZH47_15790).
8. 6-(Hydroxymethyl)-7,8-dihydropterin => 6-Hydroxymethyl-7,8-dihydropterin diphosphate. ATP + 6-(Hydroxymethyl)-7,8-dihydropterin <=> AMP + 6-Hydroxymethyl-7,8-dihydropterin diphosphate (R03503, EC 2.7.6.3). Catalysed by 2-amino-4-hydroxy-6-hydroxymethyldihydropteridine diphosphokinase: folK (GZH47_15785).
9. From the product of step 7: 6-(Hydroxymethyl)-7,8-dihydropterin => Dihydropteroate. 6-(Hydroxymethyl)-7,8-dihydropterin + 4-Aminobenzoate <=> Dihydropteroate + H2O (R03066, EC 2.5.1.15). Catalysed by dihydropteroate synthase: folP (GZH47_15795).
10. From the product of step 8: 6-Hydroxymethyl-7,8-dihydropterin diphosphate => Dihydropteroate. 6-Hydroxymethyl-7,8-dihydropterin diphosphate + 4-Aminobenzoate <=> Diphosphate + Dihydropteroate (R03067, EC 2.5.1.15). Catalysed by dihydropteroate synthase: folP.
11. Dihydropteroate => Dihydrofolate. ATP + Dihydropteroate + L-Glutamate <=> ADP + Orthophosphate + Dihydrofolate (R02237, EC 6.3.2.12, 6.3.2.17). Catalysed by dihydrofolate synthase / folylpolyglutamate synthase: GZH47_27420.
12. Dihydrofolate <=> Tetrahydrofolate. Tetrahydrofolate + NAD+ <=> Dihydrofolate + NADH + H+ (R00936, EC 1.5.1.3). Catalysed by dihydrofolate reductase: GZH47_29580. Alternatively: Tetrahydrofolate + NADP+ <=> Dihydrofolate + NADPH + H+ (R00939, EC 1.5.1.3). Catalysed by dihydrofolate reductase: GZH47_29580.

## PreQ1 biosynthesis, GTP => 7-Aminomethyl-7-deazaguanine (module M00988, complete in this genome)
1. GTP => Formamidopyrimidine nucleoside triphosphate. Reaction R00428 (folE), as in step 1 of module M00126.
2. Formamidopyrimidine nucleoside triphosphate => 2,5-Diaminopyrimidine nucleoside triphosphate. Reaction R05046 (folE), as in step 2 of module M00126.
3. 2,5-Diaminopyrimidine nucleoside triphosphate => 2,5-Diamino-6-(5'-triphosphoryl-3',4'-trihydroxy-2'-oxopentyl)-amino-4-oxopyrimidine. Reaction R05048 (folE), as in step 3 of module M00126.
4. 2,5-Diamino-6-(5'-triphosphoryl-3',4'-trihydroxy-2'-oxopentyl)-amino-4-oxopyrimidine => 7,8-Dihydroneopterin 3'-triphosphate. Reaction R04639 (folE), as in step 4 of module M00126.
5. 7,8-Dihydroneopterin 3'-triphosphate => 6-Carboxy-5,6,7,8-tetrahydropterin. 7,8-Dihydroneopterin 3'-triphosphate + H2O <=> 6-Carboxy-5,6,7,8-tetrahydropterin + Acetaldehyde + Triphosphate (R09959, EC 4.1.2.50). Catalysed by 6-pyruvoyltetrahydropterin/6-carboxytetrahydropterin synthase: queD (GZH47_28000), queD (GZH47_28025).
6. 6-Carboxy-5,6,7,8-tetrahydropterin => 7-Carboxy-7-carbaguanine. 6-Carboxy-5,6,7,8-tetrahydropterin <=> 7-Carboxy-7-carbaguanine + Ammonia (R10002, EC 4.3.99.3). Catalysed by 7-carboxy-7-deazaguanine synthase: GZH47_28005.
7. 7-Carboxy-7-carbaguanine => 7-Cyano-7-carbaguanine. 2 ATP + Ammonia + 7-Carboxy-7-carbaguanine <=> 2 AMP + 2 Diphosphate + 7-Cyano-7-carbaguanine (R09978, EC 6.3.4.20). Catalysed by 7-cyano-7-deazaguanine synthase: queC (GZH47_28010).
8. 7-Cyano-7-carbaguanine => 7-Aminomethyl-7-carbaguanine. 7-Aminomethyl-7-carbaguanine + 2 NADP+ <=> 7-Cyano-7-carbaguanine + 2 NADPH + 2 H+ (R07605, EC 1.7.1.13). Catalysed by 7-cyano-7-deazaguanine reductase: queF (GZH47_10910).

## Molybdenum cofactor biosynthesis, GTP => molybdenum cofactor (module M00880, complete in this genome)
1. GTP => (8S)-3',8-Cyclo-7,8-dihydroguanosine 5'-triphosphate. GTP + S-Adenosyl-L-methionine + Reduced acceptor <=> (8S)-3',8-Cyclo-7,8-dihydroguanosine 5'-triphosphate + 5'-Deoxyadenosine + L-Methionine + Acceptor (R09394, EC 4.1.99.22). Catalysed by GTP 3',8-cyclase: moaA (GZH47_07175).
2. (8S)-3',8-Cyclo-7,8-dihydroguanosine 5'-triphosphate => Precursor Z. (8S)-3',8-Cyclo-7,8-dihydroguanosine 5'-triphosphate + H2O <=> Precursor Z + Diphosphate (R11372, EC 4.6.1.17). Catalysed by cyclic pyranopterin monophosphate synthase: moaC (GZH47_20965).
3. Precursor Z => Molybdopterin. Precursor Z + 2 Thiocarboxy-[sulfur-carrier protein] <=> Molybdopterin + 2 Sulfur-carrier protein (R09395, EC 2.8.1.12). Catalysed by MoaE-MoaD fusion protein: GZH47_07180.
4. Molybdopterin => Adenylated molybdopterin. ATP + Molybdopterin <=> Diphosphate + Adenylated molybdopterin (R09726, EC 2.7.7.75). Catalysed by molybdopterin adenylyltransferase: GZH47_20970.
5. Adenylated molybdopterin => Molybdoenzyme molybdenum cofactor. Adenylated molybdopterin + Molybdate <=> Molybdoenzyme molybdenum cofactor + AMP + H2O (R09735, EC 2.10.1.1). Catalysed by molybdopterin molybdotransferase: GZH47_21715.

## Further reactions
GTP => 2,5-Diamino-6-(5-phospho-D-ribosylamino)pyrimidin-4(3H)-one. GTP + 4 H2O <=> Formate + 2,5-Diamino-6-(5-phospho-D-ribosylamino)pyrimidin-4(3H)-one + 2 Orthophosphate (R00425, EC 3.5.4.25). Catalysed by GTP cyclohydrolase II: GZH47_17865; 3,4-dihydroxy 2-butanone 4-phosphate synthase / GTP cyclohydrolase II: GZH47_04840.
7,8-Dihydroneopterin 3'-triphosphate => 6-Pyruvoyltetrahydropterin. 7,8-Dihydroneopterin 3'-triphosphate <=> 6-Pyruvoyltetrahydropterin + Triphosphate (R04286, EC 4.2.3.12). Catalysed by 6-pyruvoyltetrahydropterin/6-carboxytetrahydropterin synthase: queD.
7,8-Dihydroneopterin => 7,8-Dihydroxanthopterin. 7,8-Dihydroneopterin + Oxygen <=> 7,8-Dihydroxanthopterin + Formate + Glycolaldehyde (R11037, EC 1.13.11.81). Catalysed by 7,8-dihydroneopterin aldolase/epimerase/oxygenase: folB.
7,8-Dihydroneopterin <=> 7,8-Dihydromonapterin (R11073, EC 5.1.99.8). Catalysed by 7,8-dihydroneopterin aldolase/epimerase/oxygenase: folB.
Dihydrofolate <=> Folate. Dihydrofolate + NAD+ <=> Folate + NADH + H+ (R02235, EC 1.5.1.3). Catalysed by dihydrofolate reductase: GZH47_29580.
Folate => Tetrahydrofolate. Tetrahydrofolate + 2 NAD+ <=> Folate + 2 NADH + 2 H+ (R00937, EC 1.5.1.3). Catalysed by dihydrofolate reductase: GZH47_29580.
Tetrahydrofolate <=> THF-L-glutamate. ATP + Tetrahydrofolate + L-Glutamate <=> ADP + Orthophosphate + THF-L-glutamate (R00942, EC 6.3.2.17). Catalysed by dihydrofolate synthase / folylpolyglutamate synthase: GZH47_27420.
Folate => Tetrahydrofolate. Tetrahydrofolate + 2 NADP+ <=> Folate + 2 NADPH + 2 H+ (R00940, EC 1.5.1.3). Catalysed by dihydrofolate reductase: GZH47_29580.
Dihydrofolate <=> Folate. Dihydrofolate + NADP+ <=> Folate + NADPH + H+ (R02236, EC 1.5.1.3). Catalysed by dihydrofolate reductase: GZH47_29580.
Tetrahydrobiopterin => 4a-Hydroxytetrahydrobiopterin. L-Phenylalanine + Tetrahydrobiopterin + Oxygen <=> L-Tyrosine + 4a-Hydroxytetrahydrobiopterin (R07211, EC 1.14.16.1). Catalysed by phenylalanine-4-hydroxylase: GZH47_31230.
4a-Hydroxytetrahydrobiopterin => Dihydrobiopterin. 4a-Hydroxytetrahydrobiopterin <=> Dihydrobiopterin + H2O (R04734, EC 4.2.1.96). Catalysed by 4a-hydroxytetrahydrobiopterin dehydratase: GZH47_15625.
7,8-Dihydrobiopterin => Tetrahydrobiopterin. Tetrahydrobiopterin + NADP+ <=> 7,8-Dihydrobiopterin + NADPH + H+ (R11765, EC 1.5.1.3). Catalysed by dihydrofolate reductase: GZH47_29580.
Molybdoenzyme molybdenum cofactor => Guanylyl molybdenum cofactor. Molybdoenzyme molybdenum cofactor + GTP <=> Guanylyl molybdenum cofactor + Diphosphate (R11581, EC 2.7.7.77). Catalysed by molybdenum cofactor guanylyltransferase: GZH47_17750.
Molybdoenzyme molybdenum cofactor => Cytidylyl molybdenum cofactor. Molybdoenzyme molybdenum cofactor + CTP <=> Cytidylyl molybdenum cofactor + Diphosphate (R11582, EC 2.7.7.76). Catalysed by molybdenum cofactor cytidylyltransferase: GZH47_00550, GZH47_29725.
4-Amino-4-deoxychorismate => 4-Aminobenzoate. 4-Amino-4-deoxychorismate <=> 4-Aminobenzoate + Pyruvate (R05553, EC 4.1.3.38). Catalysed by 4-amino-4-deoxychorismate lyase: GZH47_15800.
Chorismate => 4-Amino-4-deoxychorismate. Chorismate + 2 L-Glutamine + H2O <=> 4-Amino-4-deoxychorismate + 2 L-Glutamate + Ammonia (R12939, EC 2.6.1.123). Catalysed by 4-amino-4-deoxychorismate synthase (2-amino-4-deoxychorismate-forming) component II: pabA (GZH47_15805); 4-amino-4-deoxychorismate synthase (2-amino-4-deoxychorismate-forming) component I: GZH47_15810.
THF-polyglutamate <=> THF-polyglutamate. ATP + THF-polyglutamate(n) + L-Glutamate <=> ADP + Orthophosphate + THF-polyglutamate(n+1) (R04241, EC 6.3.2.17). Catalysed by dihydrofolate synthase / folylpolyglutamate synthase: GZH47_27420.

## Modules complete in this genome
Tetrahydrofolate biosynthesis, GTP => THF (M00126)
Molybdenum cofactor biosynthesis, GTP => molybdenum cofactor (M00880)
PreQ1 biosynthesis, GTP => 7-Aminomethyl-7-deazaguanine (M00988)
